A KEGG organism pathway
Organism: Limosilactobacillus pontis (Prokaryotes > Bacteria > Bacilli > Limosilactobacillus)
The steps and any description are KEGG's general ones. This genome's genes are matched to them by orthology.

## Genes
  nth (LP475_01060): endonuclease III [K10773; EC 3.2.2.-, 4.2.99.18]
  LP475_02190: uracil-DNA glycosylase [K03648; EC 3.2.2.27]
  LP475_07515: DNA-3-methyladenine glycosylase [K03652; EC 3.2.2.21]
  mutM (LP475_05830): DNA-formamidopyrimidine glycosylase [K10563; EC 3.2.2.23, 4.2.99.18]
  LP475_05950: DNA-3-methyladenine glycosylase I [K01246; EC 3.2.2.20]
  LP475_06995: uracil-DNA glycosylase [K21929; EC 3.2.2.27]
  xth (LP475_04345): exodeoxyribonuclease III [K01142; EC 3.1.11.2]
  polA (LP475_05835): DNA polymerase I [K02335; EC 2.7.7.7]
  recJ (LP475_03455): single-stranded-DNA-specific exonuclease RecJ [K07462; EC 3.1.-.-]
  ligA (LP475_06525): NAD-dependent DNA ligase LigA [K01972; EC 6.5.1.2]

This pathway is Base excision repair - Limosilactobacillus pontis.
KEGG pathway lpon03410
Class: Genetic Information Processing > Replication and repair

Base excision repair (BER) is the predominant DNA damage repair pathway for the processing of small base lesions, derived from oxidation and alkylation damages. BER is normally defined as DNA repair initiated by lesion-specific DNA glycosylases and completed by either of the two sub-pathways: short-patch BER where only one nucleotide is replaced and long-patch BER where 2-13 nucleotides are replaced. Each sub-pathway of BER relies on the formation of protein complexes that assemble at the site of the DNA lesion and facilitate repair in a coordinated fashion. This process of complex formation appears to provide an increase in specificity and efficiency to the BER pathway, thereby facilitating the maintenance of genome integrity by preventing the accumulation of highly toxic repair intermediates.
